Organism: Nyctibius grandis. Proteins placed by automatic annotation (unreviewed entries).

Member: succinate-semialdehyde dehydrogenase (NAD(+)) (EC 1.2.1.24); succinate-semialdehyde dehydrogenase [NAD(P)(+)] (EC 1.2.1.16). Genes: Aldh5a1 (NYCGRA_R14546, A0A7L2GUA5)
  succinate semialdehyde + NAD(+) + H2O = succinate + NADH + 2 H(+) [RHEA:13217]

Pathway: 4-aminobutanoate degradation (amino-acid degradation) in Nyctibius grandis.
